Organism: Schrenkiella parvula
Source: MapMan bin assignment (PLAZA 5.0)

Genes assigned to this bin (1):
- Sp1g39110

MapMan bin: Protein homeostasis > protein quality control > smallHsp holdase chaperone activities > class-M-II protein
Identifier: 19.1.8.9
Parent bin: Protein homeostasis > protein quality control > smallHsp holdase chaperone activities
